L-lysine biosynthesis via AAA pathway in Tuber melanosporum Mel28

Class: Amino-acid biosynthesis. Proteins placed by automatic annotation (unreviewed entries).

Sub-pathway: L-alpha-aminoadipate from 2-oxoglutarate
Step 1 of 5: homocitrate synthase (EC 2.3.3.14). Genes: GSTUM_00009173001 (D5GJS6)
  acetyl-CoA + 2-oxoglutarate + H2O = (2R)-homocitrate + CoA + H(+) [RHEA:12929]
Step 3 of 5: homoaconitate hydratase (EC 4.2.1.36). Genes: GSTUM_00011608001 (D5GP05)
  (2R,3S)-homoisocitrate = cis-homoaconitate + H2O [RHEA:15485]

Sub-pathway: L-lysine from L-alpha-aminoadipate (fungal route)
Step 3 of 3: saccharopine dehydrogenase (NAD(+), L-lysine-forming) (EC 1.5.1.7). Genes: GSTUM_00005842001 (D5GCD9)
  L-saccharopine + NAD(+) + H2O = L-lysine + 2-oxoglutarate + NADH + H(+) [RHEA:12440]
